Organism: Rattus norvegicus (translated from human by orthology)

Regulation collected from pathway and interaction resources:
1. [this gene product] activates [this gene product] [HPRD, HPRD-phos, PhosphoSite, SIGNOR, dbPTM, iPTMnet, phosphoELM; PMID 10910078, 15144186, 17016520, 18212344, 18669648, 19664995, 19901323, 16257974, 26346493, 17389395, 18083107, 18088087, 18220336, 19369195]
2. Dcaf7 activates [this gene product] [HINT, HPRD, IntAct, SIGNOR, SPIKE; PMID 20940704, 32707033, 33961781, 35016035, 14593110, 16189514]
3. A6JJR8 inhibits [this gene product] [HPRD, InnateDB, SPIKE, Wang; PMID 10910078, 12384504, 16189514]
4. Map2k3 activates [this gene product] [HINT, HPRD, InnateDB, SIGNOR, SPIKE, Wang; PMID 11980910, 12384504, 17145710]
5. Mapk1 activates [this gene product] [HPRD, InnateDB, PhosphoSite, REACH, RLIMS-P, SIGNOR, iPTMnet; PMID 10910078, 26346493]
6. Ranbp9 inhibits [this gene product] [HPRD, InnateDB, IntAct, Lit-BM-17, SIGNOR, SPIKE; PMID 14500717, 17145710]
7. Signalling regulators without a cited paper, each activates [this gene product]: Mapk8 [Wang]
8. Creb1 (Cyclic AMP-responsive element-binding protein 1) induces transcription of [this gene product] [ExTRI, NTNU.Curated; PMID 24590896]
9. Binding partners, no direction known: A0A8I6A2T9 [SPIKE; PMID 20936779]; Lzts2 [HINT, IntAct, Lit-BM-17; PMID 23602568, 32707033, 33961781]; Rb1 [HINT, IntAct, Lit-BM-17; PMID 23602568, 32707033]; Rbl1 [HINT, IntAct, Lit-BM-17; PMID 23602568, 32707033]

Target: Dyrk1b
Identifier: A0A0G2KAP6